Pathway: Pentose and glucuronate interconversions - Cavenderia fasciculata (cellular slime mold)
KEGG pathway dfa00040
Organism: Cavenderia fasciculata (cellular slime mold) (Eukaryotes > Protists > Amoebozoa > Dictyostelia)
The steps and any description are KEGG's general ones. This genome's genes are matched to them by orthology.
Class: Metabolism > Carbohydrate metabolism

## Reactions
- D-Glucose 1-phosphate => UDP-glucose. UTP + D-Glucose 1-phosphate <=> Diphosphate + UDP-glucose (R00289, EC 2.7.7.9). Catalysed by UTP--glucose-1-phosphate uridylyltransferase: uppA (DFA_02452), ugpB (DFA_07067).
- D-Ribulose 5-phosphate <=> D-Xylulose 5-phosphate (R01529, EC 5.1.3.1). Catalysed by ribulose-phosphate 3-epimerase: rpe (DFA_10893).
